MapMan bin: RNA biosynthesis > RNA polymerase I-dependent transcription > transcription initiation factor (BRP1)
Species: Solanum tuberosum
Database: MapMan bin assignment (PLAZA 5.0)
Identifier: 15.2.2
Parent bin: RNA biosynthesis > RNA polymerase I-dependent transcription

Genes assigned to this bin (1):
- LOC102599427 (transcription initiation factor IIB)
